Organism: Blumeria hordei DH14. Proteins placed by automatic annotation (unreviewed entries).

Sub-pathway: chorismate from D-erythrose 4-phosphate and phosphoenolpyruvate
Step 1 of 7: 3-deoxy-7-phosphoheptulonate synthase (EC 2.5.1.54). Genes: BGHDH14_bgh03329 (N1J7T0)
  D-erythrose 4-phosphate + phosphoenolpyruvate + H2O = 7-phospho-2-dehydro-3-deoxy-D-arabino-heptonate + phosphate [RHEA:14717]
Step 6 of 7: 3-phosphoshikimate 1-carboxyvinyltransferase (EC 2.5.1.19); 3-dehydroquinate synthase (EC 4.2.3.4); 3-dehydroquinate dehydratase (EC 4.2.1.10); shikimate dehydrogenase (NADP(+)) (EC 1.1.1.25); shikimate kinase (EC 2.7.1.71). Genes: BGHDH14_bgh06111 (N1J5Y6)
  3-phosphoshikimate + phosphoenolpyruvate = 5-O-(1-carboxyvinyl)-3-phosphoshikimate + phosphate [RHEA:21256]
  7-phospho-2-dehydro-3-deoxy-D-arabino-heptonate = 3-dehydroquinate + phosphate [RHEA:21968]
  3-dehydroquinate = 3-dehydroshikimate + H2O [RHEA:21096]
  shikimate + NADP(+) = 3-dehydroshikimate + NADPH + H(+) [RHEA:17737]
  shikimate + ATP = 3-phosphoshikimate + ADP + H(+) [RHEA:13121]
Step 7 of 7: chorismate synthase (EC 4.2.3.5). Genes: BGHDH14_bgh00099 (N1J582)
  5-O-(1-carboxyvinyl)-3-phosphoshikimate = chorismate + phosphate [RHEA:21020]

Pathway: chorismate biosynthesis (metabolic intermediate biosynthesis) in Blumeria hordei DH14.
